EMBL GEMs Halomonas lutea DSM 23508: Threonine and Lysine Metabolism
Organism: Halomonas lutea DSM 23508
12 reactions and 21 genes.
The model file names no subsystems; reactions are grouped by the subsystem or pathway that their identifiers have in BiGG, VMH, KEGG or MetaCyc, so a group may be only a fragment of its pathway.

- L-Aspartate 4-semialdehyde + Nicotinamide adenine dinucleotide phosphate + Phosphate <=> 4-Phospho-L-aspartate + H+ + Nicotinamide adenine dinucleotide phosphate - reduced in the cytosol. Aspartate-semialdehyde dehydrogenase (EC 1.2.1.11), encoded by WP_019017947.1.
- L-Aspartate + ATP <=> 4-Phospho-L-aspartate + ADP in the cytosol. Aspartate kinase (EC 2.7.2.4), encoded by WP_019017080.1.
- L-Allo-threonine + Nicotinamide adenine dinucleotide phosphate <=> L-2-Amino-3-oxobutanoate + H+ + Nicotinamide adenine dinucleotide phosphate - reduced in the cytosol. L-allo-threonine dehydrogenase (EC 1.1.1.381), encoded by WP_019019412.1 or WP_019019467.1.
- L-Aspartate 4-semialdehyde + Pyruvate => 2,3-Dihydrodipicolinate + H+ + 2 H2O in the cytosol. Dihydrodipicolinate synthase, encoded by WP_019016961.1 or WP_019017409.1 or WP_019018912.1 or WP_019020392.1 or WP_019020637.1.
- 2,3-Dihydrodipicolinate + H+ + Nicotinamide adenine dinucleotide phosphate - reduced => Nicotinamide adenine dinucleotide phosphate + 2,3,4,5-Tetrahydrodipicolinate in the cytosol. Dihydrodipicolinate reductase (NADPH) (EC 1.3.1.26), encoded by WP_019019091.1.
- H2O + Succinyl-CoA + 2,3,4,5-Tetrahydrodipicolinate => Coenzyme A + N-Succinyl-2-L-amino-6-oxoheptanedioate in the cytosol. Tetrahydrodipicolinate succinylase (EC 2.3.1.117), encoded by WP_019019593.1 or WP_083933008.1.
- 2-Oxoglutarate + N-Succinyl-LL-2,6-diaminoheptanedioate <=> L-Glutamate + N-Succinyl-2-L-amino-6-oxoheptanedioate in the cytosol. Succinyldiaminopimelate transaminase (EC 2.6.1.17), encoded by WP_019019315.1 or WP_019019595.1.
- ATP + L-Homoserine => ADP + H+ + O-Phospho-L-homoserine in the cytosol. Homoserine kinase (EC 2.7.1.39), encoded by WP_026300670.1.
- H2O + O-Phospho-L-homoserine => Phosphate + L-Threonine in the cytosol. Threonine synthase (EC 4.2.3.1), encoded by WP_019019547.1.
- H2O + N-Succinyl-LL-2,6-diaminoheptanedioate => LL-2,6-Diaminoheptanedioate + Succinate in the cytosol. Succinyl-diaminopimelate desuccinylase (EC 3.5.1.18), encoded by WP_019019592.1 or WP_026300269.1.
- LL-2,6-Diaminoheptanedioate <=> Meso-2,6-Diaminoheptanedioate in the cytosol. Diaminopimelate epimerase (EC 5.1.1.7), encoded by WP_019019114.1.
- Meso-2,6-Diaminoheptanedioate + H+ => CO2 + L-Lysine in the cytosol. Diaminopimelate decarboxylase (EC 4.1.1.20), encoded by WP_019018550.1 or WP_019019113.1.